Pathway: Riboflavin metabolism - Streptomyces glycanivorans
KEGG pathway sgly00740
Organism: Streptomyces glycanivorans (Prokaryotes > Bacteria > Actinomycetota > Streptomyces)
Genes are placed on KEGG's reference pathway by orthology. The organism may not use every step.
Only part of this genome's gene assignments is listed here.
Class: Metabolism > Metabolism of cofactors and vitamins

[Reactions]
- 2,5-Diamino-6-(5-phospho-D-ribosylamino)pyrimidin-4(3H)-one => 5-Amino-6-(5'-phosphoribosylamino)uracil. 2,5-Diamino-6-(5-phospho-D-ribosylamino)pyrimidin-4(3H)-one + H2O <=> 5-Amino-6-(5'-phosphoribosylamino)uracil + Ammonia (R03459, EC 3.5.4.26). Catalysed by diaminohydroxyphosphoribosylaminopyrimidine deaminase / 5-amino-6-(5-phosphoribosylamino)uracil reductase: ribD (P8A20_31460).
- 5-Amino-6-(5'-phosphoribosylamino)uracil => 5-Amino-6-(5'-phospho-D-ribitylamino)uracil. 5-Amino-6-(5'-phospho-D-ribitylamino)uracil + NADP+ <=> 5-Amino-6-(5'-phosphoribosylamino)uracil + NADPH + H+ (R03458, EC 1.1.1.193). Catalysed by diaminohydroxyphosphoribosylaminopyrimidine deaminase / 5-amino-6-(5-phosphoribosylamino)uracil reductase: ribD.
- 5-Amino-6-(1-D-ribitylamino)uracil + L-3,4-Dihydroxybutan-2-one 4-phosphate => 6,7-Dimethyl-8-(D-ribityl)lumazine. 5-Amino-6-(1-D-ribitylamino)uracil + L-3,4-Dihydroxybutan-2-one 4-phosphate <=> 6,7-Dimethyl-8-(D-ribityl)lumazine + 2 H2O + Orthophosphate (R04457, EC 2.5.1.78). Catalysed by 6,7-dimethyl-8-ribityllumazine synthase: ribH (P8A20_31480).

[Modules complete in this genome]
- Riboflavin biosynthesis, plants and bacteria, GTP => riboflavin/FMN/FAD (M00125)
